A KEGG organism pathway
Organism: Aedoeadaptatus ivorii (Prokaryotes > Bacteria > other Bacillota > Aedoeadaptatus)
The steps and any description are KEGG's general ones. This genome's genes are matched to them by orthology.

Reactions:
  Chloroacetaldehyde => Chloroacetic acid. Chloroacetaldehyde + NAD+ + H2O <=> Chloroacetic acid + NADH + H+ (R05286, EC 1.2.1.3). Catalysed by aldehyde dehydrogenase (NAD+): NCTC13079_00017.
  trans-3-Chloroallyl aldehyde => trans-3-Chloroacrylic acid. trans-3-Chloroallyl aldehyde + H2O <=> trans-3-Chloroacrylic acid + 2 H+ (R05237, EC 1.2.1.3). Catalysed by aldehyde dehydrogenase (NAD+): NCTC13079_00017.
  cis-3-Chloroallyl aldehyde => cis-3-Chloroacrylic acid. cis-3-Chloroallyl aldehyde + H2O <=> cis-3-Chloroacrylic acid + 2 H+ (R05238, EC 1.2.1.3). Catalysed by aldehyde dehydrogenase (NAD+): NCTC13079_00017.

Name of this pathway: Chloroalkane and chloroalkene degradation - Aedoeadaptatus ivorii
KEGG pathway piv00625
Class: Metabolism > Xenobiotics biodegradation and metabolism
